Organism: Beta vulgaris subsp. vulgaris
Source: MapMan bin assignment (MapMan store resource 534)

Genes assigned to this bin (1):
- bv2_034600_ggen

MapMan bin: Lipid metabolism > galactolipid and sulfolipid biosynthesis > UDP-sulfoquinovose synthase (SQD1)
Identifier: 5.3.6
Parent bin: Lipid metabolism > galactolipid and sulfolipid biosynthesis
